EMBL GEMs Marinomonas aquimarina CECT 5080: Methylglyoxal Metabolism
Organism: Marinomonas aquimarina CECT 5080
6 reactions and 9 genes.
The model file names no subsystems; reactions are grouped by the subsystem or pathway that their identifiers have in BiGG, VMH, KEGG or MetaCyc, so a group may be only a fragment of its pathway.

1. Methylglyoxal synthase (MGSA), EC 4.2.3.3
   Dihydroxyacetone phosphate => Methylglyoxal + Phosphate  (cytosol)
   Genes: WP_067206564.1 or WP_067206790.1 (can also be spontaneous)

2. Aldose reductase (methylglyoxal) (ALR2), EC 1.1.1.-
   H+ + Methylglyoxal + NADPH => Acetol + NADP+  (cytosol)
   Genes: WP_067204368.1 or WP_067209683.1

3. D-Lactaldehyde:NAD+ 1-oxidoreductase (LALDO2x), EC 1.1.1.79
   H+ + Methylglyoxal + NADH => D-Lactaldehyde + NAD+  (cytosol)
   Genes: WP_067209797.1

4. L-Lactaldehyde:NADP+ 1-oxidoreductase (LALDO3), EC 1.2.1.49
   H+ + Methylglyoxal + NADPH => L-Lactaldehyde + NADP+  (cytosol)

5. Lactoylglutathione lyase (LGTHL), EC 4.4.1.5
   Reduced glutathione + Methylglyoxal => (R)-S-Lactoylglutathione  (cytosol)
   Genes: WP_067203961.1 or WP_067211235.1

6. Hydroxyacylglutathione hydrolase (GLYOX), EC 3.1.2.6
   H2O + (R)-S-Lactoylglutathione => Reduced glutathione + H+ + D-Lactate  (cytosol)
   Genes: WP_067206847.1 or WP_067208856.1